One subsystem of EMBL GEMs Isosphaera pallida ATCC 43644, a genome-scale metabolic model of Isosphaera pallida ATCC 43644: 5 reactions and 4 genes.
The model file names no subsystems; reactions are grouped by the subsystem or pathway that their identifiers have in BiGG, VMH, KEGG or MetaCyc, so a group may be only a fragment of its pathway.

- H2O + NMN => Phosphate + N Ribosylnicotinamide C11H15N2O5 in the cytosol. Nicotinamide ribonucleotide phosphohydrolase (EC 3.1.3.5), encoded by WP_013562899.1 or WP_013564556.1.
- Phosphate + N Ribosylnicotinamide C11H15N2O5 <=> H+ + Nicotinamide + Alpha-D-Ribose 1-phosphate in the cytosol. Purine nucleoside phosphorylase (EC 2.4.2.1), encoded by WP_013563161.1 or WP_013564362.1.
- H+ + Nicotinate + Alpha-D-Ribose 1-phosphate => Phosphate + Nicotinate D-ribonucleoside in the cytosol. Nucleotide phosphatase (EC 2.4.2.1), encoded by WP_013563161.1.
- ATP + Nicotinate D-ribonucleoside => ADP + H+ + Nicotinate D-ribonucleotide in the cytosol. Nicotinate D-ribonucleotide synthase (ATP) (EC 2.7.1.173), encoded by WP_013564556.1.
- H2O + Nicotinate D-ribonucleotide => Phosphate + Nicotinate D-ribonucleoside in the cytosol. 5'-nucleotidase (EC 3.1.3.5), encoded by WP_013562899.1.

Genes: WP_013564556.1, WP_013562899.1, WP_013563161.1, WP_013564362.1

Subsystem: NAD Metabolism